Hydrogen sulfide biosynthesis in Dulcicalothrix desertica PCC 7102

Class: Sulfur metabolism. Proteins placed by automatic annotation (unreviewed entries).

Sub-pathway: sulfite from sulfate
Step 1 of 3: sulfate adenylyltransferase (EC 2.7.7.4). Genes: sat (DSM106972_091350, A0A433UN41)
  sulfate + ATP + H(+) = adenosine 5'-phosphosulfate + diphosphate [RHEA:18133]
Step 2 of 3: adenylyl-sulfate kinase (EC 2.7.1.25). Genes: cysC (DSM106972_019390, A0A3S1ARJ2)
  adenosine 5'-phosphosulfate + ATP = 3'-phosphoadenylyl sulfate + ADP + H(+) [RHEA:24152]
